Carbohydrate metabolism > starch metabolism > biosynthesis > starch synthase activities > granule-bound starch (amylose) synthase
Setaria viridis, MapMan bin assignment (PLAZA 5.0)

Identifier: 3.2.2.4.6
Parent bin: Carbohydrate metabolism > starch metabolism > biosynthesis > starch synthase activities

Genes assigned to this bin (2):
- LOC117844562 (granule-bound starch synthase 1b, chloroplastic/amyloplastic)
- LOC117853299 (granule-bound starch synthase 1, chloroplastic/amyloplastic)
